A KEGG organism pathway
Organism: Rhodoferax lithotrophicus (Prokaryotes > Bacteria > Betaproteobacteria > Rhodoferax)
Genes are placed on KEGG's reference pathway by orthology. The organism may not use every step.
Only part of this genome's gene assignments is listed here.

[Genes]
MIZ03_2414: toxin RTX-I translocation ATP-binding protein [K11004]
MIZ03_0401: hypothetical protein [K12340]
MIZ03_1621: outer membrane protein TolC [K12340]

The pathway described above: Pertussis - Rhodoferax lithotrophicus
KEGG pathway rlh05133
Class: Human Diseases > Infectious disease: bacterial

Pertussis, also known as whooping cough, is an acute respiratory infectious disease caused by a bacteria called Bordetella Pertussis. The characteristic symptoms are paroxysmal cough, inspiratory wheezing and post-tussive vomiting. Following the inhalation of respiratory secretions from an infected individual, bacteria enter the upper respiratory tract and adhere to epithelial cells. Several adhesion factors have been implicated: the filamentous hemagglutinin (FHA), fimbriae, and pertactin (Prn). Pertussis toxin (Ptx) and adenylate cyclase toxin (ACT) have been identified so far as major protein toxins of B. pertussis. PTX is a hexameric AB5-type exotoxin. Catalytic A subunit catalyzes the ADP-ribosylation of the Gi subunits of the heterotrimeric G protein, then inhibits multiple downstream pathways. ACT is able to penetrate the cytoplasmic membrane of host cells and becomes activated through the cleavage and the binding of calmodulin (CaM). Activated ACT converts ATP to cyclic AMP and subverts cellular signaling pathways.
